Organism: Streptomyces palmae. Proteins placed by automatic annotation (unreviewed entries).

Sub-pathway: L-cysteine from L-homocysteine and L-serine
Step 1 of 2: cystathionine beta-synthase (EC 4.2.1.22). Genes: E4099_07345 (A0A4Z0HC30)
  L-homocysteine + L-serine = L,L-cystathionine + H2O [RHEA:10112]

Pathway: L-cysteine biosynthesis (amino-acid biosynthesis) in Streptomyces palmae.
